Organism: Oryza alta
Source: MapMan bin assignment (PLAZA 5.0)

NADPH-dependent (7):
GWHGAZTO094542, GWHGAZTO020409, GWHGAZTO087117, GWHGAZTO038352, GWHGAZTO072046, GWHGAZTO045412, GWHGAZTO092895

Ferredoxin-dependent (FTR) complex (6):
GWHGAZTO030591 GWHGAZTO080245 GWHGAZTO096800 GWHGAZTO071369 GWHGAZTO019701 GWHGAZTO050300

MapMan bin: Redox homeostasis > thiol-based redox regulation > thioredoxin reductase activities
Identifier: 10.4.1
Parent bin: Redox homeostasis > thiol-based redox regulation
Child terms with annotated genes: Redox homeostasis > thiol-based redox regulation > thioredoxin reductase activities > NADPH-dependent thioredoxin reductase (7); Redox homeostasis > thiol-based redox regulation > thioredoxin reductase activities > ferredoxin-dependent thioredoxin reductase (FTR) complex (6)
